UDP-N-acetyl-alpha-D-glucosamine biosynthesis in Phytoactinopolyspora alkaliphila

Class: Nucleotide-sugar biosynthesis. Proteins placed by automatic annotation (unreviewed entries).

Sub-pathway: UDP-N-acetyl-alpha-D-glucosamine from N-acetyl-alpha-D-glucosamine 1-phosphate
Step 1 of 1: UDP-N-acetylglucosamine diphosphorylase (EC 2.7.7.23); glucosamine-1-phosphate N-acetyltransferase (EC 2.3.1.157). Genes: glmU (G1H11_07030, A0A6N9YJC5)
  N-acetyl-alpha-D-glucosamine 1-phosphate + UTP + H(+) = UDP-N-acetyl-alpha-D-glucosamine + diphosphate [RHEA:13509]
  alpha-D-glucosamine 1-phosphate + acetyl-CoA = N-acetyl-alpha-D-glucosamine 1-phosphate + CoA + H(+) [RHEA:13725]
